Target: FUT10
Organism: Homo sapiens
Evidence: text mining, prediction, high-throughput screens or automatic expansion of pathway diagrams; not curated as such by hand
Identifier: Q6P4F1
Protein name: GDP-fucose protein O-fucosyltransferase 3

Text-mined or predicted regulation:
Transcription factors without a cited paper, each regulates transcription of FUT10: CEBPA, CTCF, E2F4, EGR1, FOXP1, GATA2, GATA3, STAT1 [PAZAR, DoRothEA confidence D]; FOXA1 [HOCOMOCO, PAZAR, DoRothEA confidence C]; JUND [ENCODE-proximal]

Intercellular roles and location: intracellular, transmembrane